A KEGG organism pathway
Organism: Torulaspora delbrueckii (Eukaryotes > Fungi > Ascomycetes > Saccharomycetes)
Genes are placed on KEGG's reference pathway by orthology. The organism may not use every step.

Interactions and regulation (reference wiring, genes placed by orthology):
  TDEL0B06010 activates TDEL0A06360.
  TDEL0A06360 activates TDEL0E02030.
  TDEL0D05920 activates TDEL0B05160.
  TDEL0B06010 activates TDEL0E02030.
  TDEL0H02920 activates TDEL0E02030 and TDEL0F04270.

Genes:
  TDEL0B06010 (TDEL_0B06010): hypothetical protein [K04487; EC 2.8.1.7]
  TDEL0A06360 (TDEL_0A06360): hypothetical protein [K01011; EC 2.8.1.1, 2.8.1.2]
  TDEL0H02920 (TDEL_0H02920): hypothetical protein [K12161]
  TDEL0E02030 (TDEL_0E02030): hypothetical protein [K11996; EC 2.7.7.80, 2.8.1.11]
  TDEL0D05920 (TDEL_0D05920): hypothetical protein [K14168; EC 2.7.7.-]
  TDEL0B05160 (TDEL_0B05160): hypothetical protein [K14169]
  TDEL0F04270 (TDEL_0F04270): hypothetical protein [K14171; EC 1.11.1.24]

This pathway is Sulfur relay system - Torulaspora delbrueckii.
KEGG pathway tdl04122
Class: Genetic Information Processing > Folding, sorting and degradation
